One subsystem of ecModel_batch (Yeast-Species-GEMs, ec_Lachancea_thermotolerans_GEM), a genome-scale metabolic model of Lachancea thermotolerans: 572 reactions and 29 genes (part 1 of 4).

reaction | equation | compartment | EC | gene rule | PMID
aldehyde dehydrogenase (2-methylbutanol, NADP) | 2-methylbutanal + H+ + NADPH → 2-methylbutanol + NADP(+) | cytoplasm | 1.1.1.-, 1.1.1.2 | ADH7 or YPR1 or ADH6 | -
aldehyde dehydrogenase (acetaldehyde, NADP) | acetaldehyde + H2O + NADP(+) → acetate + 2 H+ + NADPH | cytoplasm | 1.2.1.4 | ALD6 | -
aldehyde dehydrogenase (indole-3-acetaldehyde, NADP) | H2O + indol-3-ylacetaldehyde + NADP(+) → 2 H+ + indole-3-acetate + NADPH | cytoplasm | 1.2.1.4 | ALD6 | -
glycerol dehydrogenase (NADP-dependent) | glycerol + NADP(+) → glycerone + H+ + NADPH | cytoplasm | 1.1.1.156 | GCY1 | -
dihydroxyacetone kinase | ATP + glycerone → ADP + dihydroxyacetone phosphate + H+ | cytoplasm | 2.7.1.28, 2.7.1.29 | DAK2 or DAK1 | -
aldehyde dehydrogenase (2-phenylethanol, NADP) | H+ + NADPH + phenylacetaldehyde → 2-phenylethanol + NADP(+) | cytoplasm | 1.1.1.2 | ADH7 or ADH6 | -
aldehyde dehydrogenase (acetylaldehyde, NAD) | acetaldehyde + H2O + NAD → acetate + 2 H+ + NADH | mitochondrion | 1.2.1.5 | ALD4 | -
aldehyde dehydrogenase (acetylaldehyde, NADP) | acetaldehyde + H2O + NADP(+) → acetate + 2 H+ + NADPH | mitochondrion | 1.2.1.5 | ALD5 or ALD4 | -
aldehyde dehydrogenase (indole-3-acetaldehyde, NAD) | H2O + indol-3-ylacetaldehyde + NAD → 2 H+ + indole-3-acetate + NADH | mitochondrion | 1.2.1.5 | ALD4 | -
aldehyde dehydrogenase (indole-3-acetaldehyde, NADP) | H2O + indol-3-ylacetaldehyde + NADP(+) → 2 H+ + indole-3-acetate + NADPH | mitochondrion | 1.2.1.5 | ALD5 or ALD4 | -
aldehyde dehydrogenase (isoamyl alcohol, NADP) | 3-methylbutanal + H+ + NADPH → isoamylol + NADP(+) | cytoplasm | 1.1.1.2 | ADH7 or ADH6 | -
aldehyde dehydrogenase (isobutyl alcohol, NADP) | H+ + isobutyraldehyde + NADPH → isobutanol + NADP(+) | cytoplasm | 1.1.1.2 | ADH7 or ADH6 | -
Aminobutyraldehyde dehydrogenase | 4-aminobutanal + H2O + NAD → gamma-aminobutyrate + 2 H+ + NADH | mitochondrion | 1.2.1.5 | ALD4 | -
glycerol-3-phosphate acyltransferase (16:0), ER membrane | palmitoyl-CoA + glycerol 3-phosphate → coenzyme A + 1-acyl-sn-glycerol 3-phosphate (16:0) | endoplasmic reticulum membrane | 2.3.1.15, 2.3.1.42 | SCT1 or GPT2 | -
1-acyl-sn-glycerol-3-phosphate acyltransferase (1-16:0, 2-16:1), ER membrane | palmitoleoyl-CoA(4-) + 1-acyl-sn-glycerol 3-phosphate (16:0) → coenzyme A + phosphatidate (1-16:0, 2-16:1) | endoplasmic reticulum membrane | 2.3.1.23, 2.3.1.51 | ALE1 | -
PA phosphatase (1-16:0, 2-16:1), ER membrane | H2O + phosphatidate (1-16:0, 2-16:1) → phosphate + diglyceride (1-16:0, 2-16:1) | endoplasmic reticulum membrane | 3.1.3.4 | PAH1 | -
diacylglycerol acyltransferase (1-16:0, 2-16:1, 3-16:0), ER membrane | palmitoyl-CoA + diglyceride (1-16:0, 2-16:1) → coenzyme A + triglyceride (1-16:0, 2-16:1, 3-16:0) | endoplasmic reticulum membrane | 2.3.1.20, 2.3.1.22, 2.3.1.26 | ARE1 or ARE2 or DGA1 | -
diacylglycerol acyltransferase (1-16:0, 2-16:1, 3-16:1), ER membrane | palmitoleoyl-CoA(4-) + diglyceride (1-16:0, 2-16:1) → coenzyme A + triglyceride (1-16:0, 2-16:1, 3-16:1) | endoplasmic reticulum membrane | 2.3.1.20, 2.3.1.22, 2.3.1.26 | ARE1 or ARE2 or DGA1 | -
PE (1-16:0, 2-16:1) diacylglycerol (1-16:0, 2-16:1) acyltransferase, ER membrane (reversible) | triglyceride (1-16:0, 2-16:1, 3-16:1) + 1-acylglycerophosphoethanolamine (16:0) → diglyceride (1-16:0, 2-16:1) + phosphatidylethanolamine (1-16:0, 2-16:1) | endoplasmic reticulum membrane | 2.3.1.158 | LRO1 | -
diacylglycerol acyltransferase (1-16:0, 2-16:1, 3-18:0), ER membrane | stearoyl-CoA + diglyceride (1-16:0, 2-16:1) → coenzyme A + triglyceride (1-16:0, 2-16:1, 3-18:0) | endoplasmic reticulum membrane | 2.3.1.20, 2.3.1.22, 2.3.1.26 | ARE1 or ARE2 or DGA1 | -
diacylglycerol acyltransferase (1-16:0, 2-16:1, 3-18:1), ER membrane | oleoyl-CoA + diglyceride (1-16:0, 2-16:1) → coenzyme A + triglyceride (1-16:0, 2-16:1, 3-18:1) | endoplasmic reticulum membrane | 2.3.1.20, 2.3.1.22, 2.3.1.26 | ARE1 or ARE2 or DGA1 | -
PE (1-16:0, 2-18:1) diacylglycerol (1-16:0, 2-16:1) acyltransferase, ER membrane (reversible) | triglyceride (1-16:0, 2-16:1, 3-18:1) + 1-acylglycerophosphoethanolamine (16:0) → diglyceride (1-16:0, 2-16:1) + phosphatidylethanolamine (1-16:0, 2-18:1) | endoplasmic reticulum membrane | 2.3.1.158 | LRO1 | -
PE (1-16:0, 2-16:1) diacylglycerol (1-16:0, 2-16:1) acyltransferase, ER membrane | diglyceride (1-16:0, 2-16:1) + phosphatidylethanolamine (1-16:0, 2-16:1) → triglyceride (1-16:0, 2-16:1, 3-16:1) + 1-acylglycerophosphoethanolamine (16:0) | endoplasmic reticulum membrane | 2.3.1.158 | LRO1 | -
PE (1-16:1, 2-16:1) diacylglycerol (1-16:0, 2-16:1) acyltransferase, ER membrane (reversible) | triglyceride (1-16:0, 2-16:1, 3-16:1) + 1-acylglycerophosphoethanolamine (16:1) → diglyceride (1-16:0, 2-16:1) + phosphatidylethanolamine (1-16:1, 2-16:1) | endoplasmic reticulum membrane | 2.3.1.158 | LRO1 | -
PE (1-16:1, 2-16:1) diacylglycerol (1-16:0, 2-16:1) acyltransferase, ER membrane | diglyceride (1-16:0, 2-16:1) + phosphatidylethanolamine (1-16:1, 2-16:1) → triglyceride (1-16:0, 2-16:1, 3-16:1) + 1-acylglycerophosphoethanolamine (16:1) | endoplasmic reticulum membrane | 2.3.1.158 | LRO1 | -
PE (1-18:0, 2-16:1) diacylglycerol (1-16:0, 2-16:1) acyltransferase, ER membrane (reversible) | triglyceride (1-16:0, 2-16:1, 3-16:1) + 1-acylglycerophosphoethanolamine (18:0) → diglyceride (1-16:0, 2-16:1) + phosphatidylethanolamine (1-18:0, 2-16:1) | endoplasmic reticulum membrane | 2.3.1.158 | LRO1 | -
PE (1-18:0, 2-16:1) diacylglycerol (1-16:0, 2-16:1) acyltransferase, ER membrane | diglyceride (1-16:0, 2-16:1) + phosphatidylethanolamine (1-18:0, 2-16:1) → triglyceride (1-16:0, 2-16:1, 3-16:1) + 1-acylglycerophosphoethanolamine (18:0) | endoplasmic reticulum membrane | 2.3.1.158 | LRO1 | -
PE (1-18:1, 2-16:1) diacylglycerol (1-16:0, 2-16:1) acyltransferase, ER membrane (reversible) | triglyceride (1-16:0, 2-16:1, 3-16:1) + 1-acylglycerophosphoethanolamine (18:1) → diglyceride (1-16:0, 2-16:1) + phosphatidylethanolamine (1-18:1, 2-16:1) | endoplasmic reticulum membrane | 2.3.1.158 | LRO1 | -
PE (1-18:1, 2-16:1) diacylglycerol (1-16:0, 2-16:1) acyltransferase, ER membrane | diglyceride (1-16:0, 2-16:1) + phosphatidylethanolamine (1-18:1, 2-16:1) → triglyceride (1-16:0, 2-16:1, 3-16:1) + 1-acylglycerophosphoethanolamine (18:1) | endoplasmic reticulum membrane | 2.3.1.158 | LRO1 | -
PC (1-16:0, 2-16:1) diacylglycerol (1-16:0, 2-16:1) acyltransferase, ER membrane (reversible) | triglyceride (1-16:0, 2-16:1, 3-16:1) + 1-acylglycerophosphocholine (16:0) → diglyceride (1-16:0, 2-16:1) + phosphatidylcholine (1-16:0, 2-16:1) | endoplasmic reticulum membrane | 2.3.1.158 | LRO1 | -
PE (1-16:0, 2-18:1) diacylglycerol (1-16:0, 2-16:1) acyltransferase, ER membrane | diglyceride (1-16:0, 2-16:1) + phosphatidylethanolamine (1-16:0, 2-18:1) → triglyceride (1-16:0, 2-16:1, 3-18:1) + 1-acylglycerophosphoethanolamine (16:0) | endoplasmic reticulum membrane | 2.3.1.158 | LRO1 | -
PE (1-16:1, 2-18:1) diacylglycerol (1-16:0, 2-16:1) acyltransferase, ER membrane (reversible) | triglyceride (1-16:0, 2-16:1, 3-18:1) + 1-acylglycerophosphoethanolamine (16:1) → diglyceride (1-16:0, 2-16:1) + phosphatidylethanolamine (1-16:1, 2-18:1) | endoplasmic reticulum membrane | 2.3.1.158 | LRO1 | -
PE (1-16:1, 2-18:1) diacylglycerol (1-16:0, 2-16:1) acyltransferase, ER membrane | diglyceride (1-16:0, 2-16:1) + phosphatidylethanolamine (1-16:1, 2-18:1) → triglyceride (1-16:0, 2-16:1, 3-18:1) + 1-acylglycerophosphoethanolamine (16:1) | endoplasmic reticulum membrane | 2.3.1.158 | LRO1 | -
PE (1-18:0, 2-18:1) diacylglycerol (1-16:0, 2-16:1) acyltransferase, ER membrane (reversible) | triglyceride (1-16:0, 2-16:1, 3-18:1) + 1-acylglycerophosphoethanolamine (18:0) → diglyceride (1-16:0, 2-16:1) + phosphatidylethanolamine (1-18:0, 2-18:1) | endoplasmic reticulum membrane | 2.3.1.158 | LRO1 | -
PE (1-18:0, 2-18:1) diacylglycerol (1-16:0, 2-16:1) acyltransferase, ER membrane | diglyceride (1-16:0, 2-16:1) + phosphatidylethanolamine (1-18:0, 2-18:1) → triglyceride (1-16:0, 2-16:1, 3-18:1) + 1-acylglycerophosphoethanolamine (18:0) | endoplasmic reticulum membrane | 2.3.1.158 | LRO1 | -
PE (1-18:1, 2-18:1) diacylglycerol (1-16:0, 2-16:1) acyltransferase, ER membrane (reversible) | triglyceride (1-16:0, 2-16:1, 3-18:1) + 1-acylglycerophosphoethanolamine (18:1) → diglyceride (1-16:0, 2-16:1) + phosphatidylethanolamine (1-18:1, 2-18:1) | endoplasmic reticulum membrane | 2.3.1.158 | LRO1 | -
PE (1-18:1, 2-18:1) diacylglycerol (1-16:0, 2-16:1) acyltransferase, ER membrane | diglyceride (1-16:0, 2-16:1) + phosphatidylethanolamine (1-18:1, 2-18:1) → triglyceride (1-16:0, 2-16:1, 3-18:1) + 1-acylglycerophosphoethanolamine (18:1) | endoplasmic reticulum membrane | 2.3.1.158 | LRO1 | -
PC (1-16:0, 2-18:1) diacylglycerol (1-16:0, 2-16:1) acyltransferase, ER membrane (reversible) | triglyceride (1-16:0, 2-16:1, 3-18:1) + 1-acylglycerophosphocholine (16:0) → diglyceride (1-16:0, 2-16:1) + phosphatidylcholine (1-16:0, 2-18:1) | endoplasmic reticulum membrane | 2.3.1.158 | LRO1 | -
PC (1-16:0, 2-16:1) diacylglycerol (1-16:0, 2-16:1) acyltransferase, ER membrane | diglyceride (1-16:0, 2-16:1) + phosphatidylcholine (1-16:0, 2-16:1) → triglyceride (1-16:0, 2-16:1, 3-16:1) + 1-acylglycerophosphocholine (16:0) | endoplasmic reticulum membrane | 2.3.1.158 | LRO1 | -
PC (1-16:1, 2-16:1) diacylglycerol (1-16:0, 2-16:1) acyltransferase, ER membrane (reversible) | triglyceride (1-16:0, 2-16:1, 3-16:1) + 1-acylglycerophosphocholine (16:1) → diglyceride (1-16:0, 2-16:1) + phosphatidylcholine (1-16:1, 2-16:1) | endoplasmic reticulum membrane | 2.3.1.158 | LRO1 | -
PC (1-16:1, 2-16:1) diacylglycerol (1-16:0, 2-16:1) acyltransferase, ER membrane | diglyceride (1-16:0, 2-16:1) + phosphatidylcholine (1-16:1, 2-16:1) → triglyceride (1-16:0, 2-16:1, 3-16:1) + 1-acylglycerophosphocholine (16:1) | endoplasmic reticulum membrane | 2.3.1.158 | LRO1 | -
PC (1-18:0, 2-16:1) diacylglycerol (1-16:0, 2-16:1) acyltransferase, ER membrane (reversible) | triglyceride (1-16:0, 2-16:1, 3-16:1) + 1-acylglycerophosphocholine (18:0) → diglyceride (1-16:0, 2-16:1) + phosphatidylcholine (1-18:0, 2-16:1) | endoplasmic reticulum membrane | 2.3.1.158 | LRO1 | -
PC (1-18:0, 2-16:1) diacylglycerol (1-16:0, 2-16:1) acyltransferase, ER membrane | diglyceride (1-16:0, 2-16:1) + phosphatidylcholine (1-18:0, 2-16:1) → triglyceride (1-16:0, 2-16:1, 3-16:1) + 1-acylglycerophosphocholine (18:0) | endoplasmic reticulum membrane | 2.3.1.158 | LRO1 | -
PC (1-18:1, 2-16:1) diacylglycerol (1-16:0, 2-16:1) acyltransferase, ER membrane (reversible) | triglyceride (1-16:0, 2-16:1, 3-16:1) + 1-acylglycerophosphocholine (18:1) → diglyceride (1-16:0, 2-16:1) + phosphatidylcholine (1-18:1, 2-16:1) | endoplasmic reticulum membrane | 2.3.1.158 | LRO1 | -
PC (1-18:1, 2-16:1) diacylglycerol (1-16:0, 2-16:1) acyltransferase, ER membrane | diglyceride (1-16:0, 2-16:1) + phosphatidylcholine (1-18:1, 2-16:1) → triglyceride (1-16:0, 2-16:1, 3-16:1) + 1-acylglycerophosphocholine (18:1) | endoplasmic reticulum membrane | 2.3.1.158 | LRO1 | -
PC (1-18:1, 2-18:1) diacylglycerol (1-16:0, 2-16:1) acyltransferase, ER membrane (reversible) | triglyceride (1-16:0, 2-16:1, 3-18:1) + 1-acylglycerophosphocholine (18:1) → diglyceride (1-16:0, 2-16:1) + phosphatidylcholine (1-18:1, 2-18:1) | endoplasmic reticulum membrane | 2.3.1.158 | LRO1 | -
PC (1-16:0, 2-18:1) diacylglycerol (1-16:0, 2-16:1) acyltransferase, ER membrane | diglyceride (1-16:0, 2-16:1) + phosphatidylcholine (1-16:0, 2-18:1) → triglyceride (1-16:0, 2-16:1, 3-18:1) + 1-acylglycerophosphocholine (16:0) | endoplasmic reticulum membrane | 2.3.1.158 | LRO1 | -
PC (1-16:1, 2-18:1) diacylglycerol (1-16:0, 2-16:1) acyltransferase, ER membrane (reversible) | triglyceride (1-16:0, 2-16:1, 3-18:1) + 1-acylglycerophosphocholine (16:1) → diglyceride (1-16:0, 2-16:1) + phosphatidylcholine (1-16:1, 2-18:1) | endoplasmic reticulum membrane | 2.3.1.158 | LRO1 | -
PC (1-16:1, 2-18:1) diacylglycerol (1-16:0, 2-16:1) acyltransferase, ER membrane | diglyceride (1-16:0, 2-16:1) + phosphatidylcholine (1-16:1, 2-18:1) → triglyceride (1-16:0, 2-16:1, 3-18:1) + 1-acylglycerophosphocholine (16:1) | endoplasmic reticulum membrane | 2.3.1.158 | LRO1 | -
PC (1-18:0, 2-18:1) diacylglycerol (1-16:0, 2-16:1) acyltransferase, ER membrane (reversible) | triglyceride (1-16:0, 2-16:1, 3-18:1) + 1-acylglycerophosphocholine (18:0) → diglyceride (1-16:0, 2-16:1) + phosphatidylcholine (1-18:0, 2-18:1) | endoplasmic reticulum membrane | 2.3.1.158 | LRO1 | -
PC (1-18:0, 2-18:1) diacylglycerol (1-16:0, 2-16:1) acyltransferase, ER membrane | diglyceride (1-16:0, 2-16:1) + phosphatidylcholine (1-18:0, 2-18:1) → triglyceride (1-16:0, 2-16:1, 3-18:1) + 1-acylglycerophosphocholine (18:0) | endoplasmic reticulum membrane | 2.3.1.158 | LRO1 | -
PC (1-18:0, 2-16:1) diacylglycerol (1-16:1, 2-16:1) acyltransferase, ER membrane (reversible) | triglyceride (1-16:1, 2-16:1, 3-16:1) + 1-acylglycerophosphocholine (18:0) → diglyceride (1-16:1, 2-16:1) + phosphatidylcholine (1-18:0, 2-16:1) | endoplasmic reticulum membrane | 2.3.1.158 | LRO1 | -
diacylglycerol acyltransferase (1-16:1, 2-16:1, 3-16:0), ER membrane | palmitoyl-CoA + diglyceride (1-16:1, 2-16:1) → coenzyme A + triglyceride (1-16:1, 2-16:1, 3-16:0) | endoplasmic reticulum membrane | 2.3.1.20, 2.3.1.22, 2.3.1.26 | ARE1 or ARE2 or DGA1 | -
diacylglycerol acyltransferase (1-16:1, 2-16:1, 3-16:1), ER membrane | palmitoleoyl-CoA(4-) + diglyceride (1-16:1, 2-16:1) → coenzyme A + triglyceride (1-16:1, 2-16:1, 3-16:1) | endoplasmic reticulum membrane | 2.3.1.20, 2.3.1.22, 2.3.1.26 | ARE1 or ARE2 or DGA1 | -
PE (1-16:0, 2-16:1) diacylglycerol (1-16:1, 2-16:1) acyltransferase, ER membrane (reversible) | triglyceride (1-16:1, 2-16:1, 3-16:1) + 1-acylglycerophosphoethanolamine (16:0) → diglyceride (1-16:1, 2-16:1) + phosphatidylethanolamine (1-16:0, 2-16:1) | endoplasmic reticulum membrane | 2.3.1.158 | LRO1 | -
diacylglycerol acyltransferase (1-16:1, 2-16:1, 3-18:0), ER membrane | stearoyl-CoA + diglyceride (1-16:1, 2-16:1) → coenzyme A + triglyceride (1-16:1, 2-16:1, 3-18:0) | endoplasmic reticulum membrane | 2.3.1.20, 2.3.1.22, 2.3.1.26 | ARE1 or ARE2 or DGA1 | -
diacylglycerol acyltransferase (1-16:1, 2-16:1, 3-18:1), ER membrane | oleoyl-CoA + diglyceride (1-16:1, 2-16:1) → coenzyme A + triglyceride (1-16:1, 2-16:1, 3-18:1) | endoplasmic reticulum membrane | 2.3.1.20, 2.3.1.22, 2.3.1.26 | ARE1 or ARE2 or DGA1 | -
PE (1-16:0, 2-18:1) diacylglycerol (1-16:1, 2-16:1) acyltransferase, ER membrane (reversible) | triglyceride (1-16:1, 2-16:1, 3-18:1) + 1-acylglycerophosphoethanolamine (16:0) → diglyceride (1-16:1, 2-16:1) + phosphatidylethanolamine (1-16:0, 2-18:1) | endoplasmic reticulum membrane | 2.3.1.158 | LRO1 | -
PE (1-16:0, 2-16:1) diacylglycerol (1-16:1, 2-16:1) acyltransferase, ER membrane | diglyceride (1-16:1, 2-16:1) + phosphatidylethanolamine (1-16:0, 2-16:1) → triglyceride (1-16:1, 2-16:1, 3-16:1) + 1-acylglycerophosphoethanolamine (16:0) | endoplasmic reticulum membrane | 2.3.1.158 | LRO1 | -
PE (1-16:1, 2-16:1) diacylglycerol (1-16:1, 2-16:1) acyltransferase, ER membrane (reversible) | triglyceride (1-16:1, 2-16:1, 3-16:1) + 1-acylglycerophosphoethanolamine (16:1) → diglyceride (1-16:1, 2-16:1) + phosphatidylethanolamine (1-16:1, 2-16:1) | endoplasmic reticulum membrane | 2.3.1.158 | LRO1 | -
PE (1-16:1, 2-16:1) diacylglycerol (1-16:1, 2-16:1) acyltransferase, ER membrane | diglyceride (1-16:1, 2-16:1) + phosphatidylethanolamine (1-16:1, 2-16:1) → triglyceride (1-16:1, 2-16:1, 3-16:1) + 1-acylglycerophosphoethanolamine (16:1) | endoplasmic reticulum membrane | 2.3.1.158 | LRO1 | -
PE (1-18:0, 2-16:1) diacylglycerol (1-16:1, 2-16:1) acyltransferase, ER membrane (reversible) | triglyceride (1-16:1, 2-16:1, 3-16:1) + 1-acylglycerophosphoethanolamine (18:0) → diglyceride (1-16:1, 2-16:1) + phosphatidylethanolamine (1-18:0, 2-16:1) | endoplasmic reticulum membrane | 2.3.1.158 | LRO1 | -
PE (1-18:0, 2-16:1) diacylglycerol (1-16:1, 2-16:1) acyltransferase, ER membrane | diglyceride (1-16:1, 2-16:1) + phosphatidylethanolamine (1-18:0, 2-16:1) → triglyceride (1-16:1, 2-16:1, 3-16:1) + 1-acylglycerophosphoethanolamine (18:0) | endoplasmic reticulum membrane | 2.3.1.158 | LRO1 | -
PE (1-18:1, 2-16:1) diacylglycerol (1-16:1, 2-16:1) acyltransferase, ER membrane (reversible) | triglyceride (1-16:1, 2-16:1, 3-16:1) + 1-acylglycerophosphoethanolamine (18:1) → diglyceride (1-16:1, 2-16:1) + phosphatidylethanolamine (1-18:1, 2-16:1) | endoplasmic reticulum membrane | 2.3.1.158 | LRO1 | -
PE (1-18:1, 2-16:1) diacylglycerol (1-16:1, 2-16:1) acyltransferase, ER membrane | diglyceride (1-16:1, 2-16:1) + phosphatidylethanolamine (1-18:1, 2-16:1) → triglyceride (1-16:1, 2-16:1, 3-16:1) + 1-acylglycerophosphoethanolamine (18:1) | endoplasmic reticulum membrane | 2.3.1.158 | LRO1 | -
PC (1-16:0, 2-16:1) diacylglycerol (1-16:1, 2-16:1) acyltransferase, ER membrane (reversible) | triglyceride (1-16:1, 2-16:1, 3-16:1) + 1-acylglycerophosphocholine (16:0) → diglyceride (1-16:1, 2-16:1) + phosphatidylcholine (1-16:0, 2-16:1) | endoplasmic reticulum membrane | 2.3.1.158 | LRO1 | -
PE (1-16:0, 2-18:1) diacylglycerol (1-16:1, 2-16:1) acyltransferase, ER membrane | diglyceride (1-16:1, 2-16:1) + phosphatidylethanolamine (1-16:0, 2-18:1) → triglyceride (1-16:1, 2-16:1, 3-18:1) + 1-acylglycerophosphoethanolamine (16:0) | endoplasmic reticulum membrane | 2.3.1.158 | LRO1 | -
PE (1-16:1, 2-18:1) diacylglycerol (1-16:1, 2-16:1) acyltransferase, ER membrane (reversible) | triglyceride (1-16:1, 2-16:1, 3-18:1) + 1-acylglycerophosphoethanolamine (16:1) → diglyceride (1-16:1, 2-16:1) + phosphatidylethanolamine (1-16:1, 2-18:1) | endoplasmic reticulum membrane | 2.3.1.158 | LRO1 | -
PE (1-16:1, 2-18:1) diacylglycerol (1-16:1, 2-16:1) acyltransferase, ER membrane | diglyceride (1-16:1, 2-16:1) + phosphatidylethanolamine (1-16:1, 2-18:1) → triglyceride (1-16:1, 2-16:1, 3-18:1) + 1-acylglycerophosphoethanolamine (16:1) | endoplasmic reticulum membrane | 2.3.1.158 | LRO1 | -
PE (1-18:0, 2-18:1) diacylglycerol (1-16:1, 2-16:1) acyltransferase, ER membrane (reversible) | triglyceride (1-16:1, 2-16:1, 3-18:1) + 1-acylglycerophosphoethanolamine (18:0) → diglyceride (1-16:1, 2-16:1) + phosphatidylethanolamine (1-18:0, 2-18:1) | endoplasmic reticulum membrane | 2.3.1.158 | LRO1 | -
PE (1-18:0, 2-18:1) diacylglycerol (1-16:1, 2-16:1) acyltransferase, ER membrane | diglyceride (1-16:1, 2-16:1) + phosphatidylethanolamine (1-18:0, 2-18:1) → triglyceride (1-16:1, 2-16:1, 3-18:1) + 1-acylglycerophosphoethanolamine (18:0) | endoplasmic reticulum membrane | 2.3.1.158 | LRO1 | -
PE (1-18:1, 2-18:1) diacylglycerol (1-16:1, 2-16:1) acyltransferase, ER membrane (reversible) | triglyceride (1-16:1, 2-16:1, 3-18:1) + 1-acylglycerophosphoethanolamine (18:1) → diglyceride (1-16:1, 2-16:1) + phosphatidylethanolamine (1-18:1, 2-18:1) | endoplasmic reticulum membrane | 2.3.1.158 | LRO1 | -
PE (1-18:1, 2-18:1) diacylglycerol (1-16:1, 2-16:1) acyltransferase, ER membrane | diglyceride (1-16:1, 2-16:1) + phosphatidylethanolamine (1-18:1, 2-18:1) → triglyceride (1-16:1, 2-16:1, 3-18:1) + 1-acylglycerophosphoethanolamine (18:1) | endoplasmic reticulum membrane | 2.3.1.158 | LRO1 | -
PC (1-16:0, 2-18:1) diacylglycerol (1-16:1, 2-16:1) acyltransferase, ER membrane (reversible) | triglyceride (1-16:1, 2-16:1, 3-18:1) + 1-acylglycerophosphocholine (16:0) → diglyceride (1-16:1, 2-16:1) + phosphatidylcholine (1-16:0, 2-18:1) | endoplasmic reticulum membrane | 2.3.1.158 | LRO1 | -
PC (1-16:0, 2-16:1) diacylglycerol (1-16:1, 2-16:1) acyltransferase, ER membrane | diglyceride (1-16:1, 2-16:1) + phosphatidylcholine (1-16:0, 2-16:1) → triglyceride (1-16:1, 2-16:1, 3-16:1) + 1-acylglycerophosphocholine (16:0) | endoplasmic reticulum membrane | 2.3.1.158 | LRO1 | -
PC (1-16:1, 2-16:1) diacylglycerol (1-16:1, 2-16:1) acyltransferase, ER membrane (reversible) | triglyceride (1-16:1, 2-16:1, 3-16:1) + 1-acylglycerophosphocholine (16:1) → diglyceride (1-16:1, 2-16:1) + phosphatidylcholine (1-16:1, 2-16:1) | endoplasmic reticulum membrane | 2.3.1.158 | LRO1 | -
PC (1-16:1, 2-16:1) diacylglycerol (1-16:1, 2-16:1) acyltransferase, ER membrane | diglyceride (1-16:1, 2-16:1) + phosphatidylcholine (1-16:1, 2-16:1) → triglyceride (1-16:1, 2-16:1, 3-16:1) + 1-acylglycerophosphocholine (16:1) | endoplasmic reticulum membrane | 2.3.1.158 | LRO1 | -
PC (1-18:1, 2-16:1) diacylglycerol (1-16:1, 2-16:1) acyltransferase, ER membrane (reversible) | triglyceride (1-16:1, 2-16:1, 3-16:1) + 1-acylglycerophosphocholine (18:1) → diglyceride (1-16:1, 2-16:1) + phosphatidylcholine (1-18:1, 2-16:1) | endoplasmic reticulum membrane | 2.3.1.158 | LRO1 | -
PC (1-18:0, 2-16:1) diacylglycerol (1-16:1, 2-16:1) acyltransferase, ER membrane | diglyceride (1-16:1, 2-16:1) + phosphatidylcholine (1-18:0, 2-16:1) → triglyceride (1-16:1, 2-16:1, 3-16:1) + 1-acylglycerophosphocholine (18:0) | endoplasmic reticulum membrane | 2.3.1.158 | LRO1 | -
PC (1-18:0, 2-18:1) diacylglycerol (1-16:1, 2-16:1) acyltransferase, ER membrane (reversible) | triglyceride (1-16:1, 2-16:1, 3-18:1) + 1-acylglycerophosphocholine (18:0) → diglyceride (1-16:1, 2-16:1) + phosphatidylcholine (1-18:0, 2-18:1) | endoplasmic reticulum membrane | 2.3.1.158 | LRO1 | -
PC (1-18:1, 2-16:1) diacylglycerol (1-16:1, 2-16:1) acyltransferase, ER membrane | diglyceride (1-16:1, 2-16:1) + phosphatidylcholine (1-18:1, 2-16:1) → triglyceride (1-16:1, 2-16:1, 3-16:1) + 1-acylglycerophosphocholine (18:1) | endoplasmic reticulum membrane | 2.3.1.158 | LRO1 | -
PC (1-18:1, 2-18:1) diacylglycerol (1-16:1, 2-16:1) acyltransferase, ER membrane (reversible) | triglyceride (1-16:1, 2-16:1, 3-18:1) + 1-acylglycerophosphocholine (18:1) → diglyceride (1-16:1, 2-16:1) + phosphatidylcholine (1-18:1, 2-18:1) | endoplasmic reticulum membrane | 2.3.1.158 | LRO1 | -
PC (1-16:0, 2-18:1) diacylglycerol (1-16:1, 2-16:1) acyltransferase, ER membrane | diglyceride (1-16:1, 2-16:1) + phosphatidylcholine (1-16:0, 2-18:1) → triglyceride (1-16:1, 2-16:1, 3-18:1) + 1-acylglycerophosphocholine (16:0) | endoplasmic reticulum membrane | 2.3.1.158 | LRO1 | -
PC (1-16:1, 2-18:1) diacylglycerol (1-16:1, 2-16:1) acyltransferase, ER membrane (reversible) | triglyceride (1-16:1, 2-16:1, 3-18:1) + 1-acylglycerophosphocholine (16:1) → diglyceride (1-16:1, 2-16:1) + phosphatidylcholine (1-16:1, 2-18:1) | endoplasmic reticulum membrane | 2.3.1.158 | LRO1 | -
PC (1-16:1, 2-18:1) diacylglycerol (1-16:1, 2-16:1) acyltransferase, ER membrane | diglyceride (1-16:1, 2-16:1) + phosphatidylcholine (1-16:1, 2-18:1) → triglyceride (1-16:1, 2-16:1, 3-18:1) + 1-acylglycerophosphocholine (16:1) | endoplasmic reticulum membrane | 2.3.1.158 | LRO1 | -
PC (1-16:1, 2-16:1) diacylglycerol (1-18:0, 2-16:1) acyltransferase, ER membrane (reversible) | triglyceride (1-18:0, 2-16:1, 3-16:1) + 1-acylglycerophosphocholine (16:1) → diglyceride (1-18:0, 2-16:1) + phosphatidylcholine (1-16:1, 2-16:1) | endoplasmic reticulum membrane | 2.3.1.158 | LRO1 | -
diacylglycerol acyltransferase (1-18:0, 2-16:1, 3-16:0), ER membrane | palmitoyl-CoA + diglyceride (1-18:0, 2-16:1) → coenzyme A + triglyceride (1-18:0, 2-16:1, 3-16:0) | endoplasmic reticulum membrane | 2.3.1.20, 2.3.1.22, 2.3.1.26 | ARE1 or ARE2 or DGA1 | -
diacylglycerol acyltransferase (1-18:0, 2-16:1, 3-16:1), ER membrane | palmitoleoyl-CoA(4-) + diglyceride (1-18:0, 2-16:1) → coenzyme A + triglyceride (1-18:0, 2-16:1, 3-16:1) | endoplasmic reticulum membrane | 2.3.1.20, 2.3.1.22, 2.3.1.26 | ARE1 or ARE2 or DGA1 | -
PE (1-16:0, 2-16:1) diacylglycerol (1-18:0, 2-16:1) acyltransferase, ER membrane (reversible) | triglyceride (1-18:0, 2-16:1, 3-16:1) + 1-acylglycerophosphoethanolamine (16:0) → diglyceride (1-18:0, 2-16:1) + phosphatidylethanolamine (1-16:0, 2-16:1) | endoplasmic reticulum membrane | 2.3.1.158 | LRO1 | -
diacylglycerol acyltransferase (1-18:0, 2-16:1, 3-18:0), ER membrane | stearoyl-CoA + diglyceride (1-18:0, 2-16:1) → coenzyme A + triglyceride (1-18:0, 2-16:1, 3-18:0) | endoplasmic reticulum membrane | 2.3.1.20, 2.3.1.22, 2.3.1.26 | ARE1 or ARE2 or DGA1 | -
diacylglycerol acyltransferase (1-18:0, 2-16:1, 3-18:1), ER membrane | oleoyl-CoA + diglyceride (1-18:0, 2-16:1) → coenzyme A + triglyceride (1-18:0, 2-16:1, 3-18:1) | endoplasmic reticulum membrane | 2.3.1.20, 2.3.1.22, 2.3.1.26 | ARE1 or ARE2 or DGA1 | -
PE (1-16:0, 2-18:1) diacylglycerol (1-18:0, 2-16:1) acyltransferase, ER membrane (reversible) | triglyceride (1-18:0, 2-16:1, 3-18:1) + 1-acylglycerophosphoethanolamine (16:0) → diglyceride (1-18:0, 2-16:1) + phosphatidylethanolamine (1-16:0, 2-18:1) | endoplasmic reticulum membrane | 2.3.1.158 | LRO1 | -
PE (1-16:0, 2-16:1) diacylglycerol (1-18:0, 2-16:1) acyltransferase, ER membrane | diglyceride (1-18:0, 2-16:1) + phosphatidylethanolamine (1-16:0, 2-16:1) → triglyceride (1-18:0, 2-16:1, 3-16:1) + 1-acylglycerophosphoethanolamine (16:0) | endoplasmic reticulum membrane | 2.3.1.158 | LRO1 | -
PE (1-16:1, 2-16:1) diacylglycerol (1-18:0, 2-16:1) acyltransferase, ER membrane (reversible) | triglyceride (1-18:0, 2-16:1, 3-16:1) + 1-acylglycerophosphoethanolamine (16:1) → diglyceride (1-18:0, 2-16:1) + phosphatidylethanolamine (1-16:1, 2-16:1) | endoplasmic reticulum membrane | 2.3.1.158 | LRO1 | -
PE (1-16:1, 2-16:1) diacylglycerol (1-18:0, 2-16:1) acyltransferase, ER membrane | diglyceride (1-18:0, 2-16:1) + phosphatidylethanolamine (1-16:1, 2-16:1) → triglyceride (1-18:0, 2-16:1, 3-16:1) + 1-acylglycerophosphoethanolamine (16:1) | endoplasmic reticulum membrane | 2.3.1.158 | LRO1 | -
PE (1-18:0, 2-16:1) diacylglycerol (1-18:0, 2-16:1) acyltransferase, ER membrane (reversible) | triglyceride (1-18:0, 2-16:1, 3-16:1) + 1-acylglycerophosphoethanolamine (18:0) → diglyceride (1-18:0, 2-16:1) + phosphatidylethanolamine (1-18:0, 2-16:1) | endoplasmic reticulum membrane | 2.3.1.158 | LRO1 | -
PE (1-18:0, 2-16:1) diacylglycerol (1-18:0, 2-16:1) acyltransferase, ER membrane | diglyceride (1-18:0, 2-16:1) + phosphatidylethanolamine (1-18:0, 2-16:1) → triglyceride (1-18:0, 2-16:1, 3-16:1) + 1-acylglycerophosphoethanolamine (18:0) | endoplasmic reticulum membrane | 2.3.1.158 | LRO1 | -
PE (1-18:1, 2-16:1) diacylglycerol (1-18:0, 2-16:1) acyltransferase, ER membrane (reversible) | triglyceride (1-18:0, 2-16:1, 3-16:1) + 1-acylglycerophosphoethanolamine (18:1) → diglyceride (1-18:0, 2-16:1) + phosphatidylethanolamine (1-18:1, 2-16:1) | endoplasmic reticulum membrane | 2.3.1.158 | LRO1 | -
PE (1-18:1, 2-16:1) diacylglycerol (1-18:0, 2-16:1) acyltransferase, ER membrane | diglyceride (1-18:0, 2-16:1) + phosphatidylethanolamine (1-18:1, 2-16:1) → triglyceride (1-18:0, 2-16:1, 3-16:1) + 1-acylglycerophosphoethanolamine (18:1) | endoplasmic reticulum membrane | 2.3.1.158 | LRO1 | -
PC (1-16:0, 2-16:1) diacylglycerol (1-18:0, 2-16:1) acyltransferase, ER membrane (reversible) | triglyceride (1-18:0, 2-16:1, 3-16:1) + 1-acylglycerophosphocholine (16:0) → diglyceride (1-18:0, 2-16:1) + phosphatidylcholine (1-16:0, 2-16:1) | endoplasmic reticulum membrane | 2.3.1.158 | LRO1 | -
PE (1-16:0, 2-18:1) diacylglycerol (1-18:0, 2-16:1) acyltransferase, ER membrane | diglyceride (1-18:0, 2-16:1) + phosphatidylethanolamine (1-16:0, 2-18:1) → triglyceride (1-18:0, 2-16:1, 3-18:1) + 1-acylglycerophosphoethanolamine (16:0) | endoplasmic reticulum membrane | 2.3.1.158 | LRO1 | -
PE (1-16:1, 2-18:1) diacylglycerol (1-18:0, 2-16:1) acyltransferase, ER membrane (reversible) | triglyceride (1-18:0, 2-16:1, 3-18:1) + 1-acylglycerophosphoethanolamine (16:1) → diglyceride (1-18:0, 2-16:1) + phosphatidylethanolamine (1-16:1, 2-18:1) | endoplasmic reticulum membrane | 2.3.1.158 | LRO1 | -
PE (1-16:1, 2-18:1) diacylglycerol (1-18:0, 2-16:1) acyltransferase, ER membrane | diglyceride (1-18:0, 2-16:1) + phosphatidylethanolamine (1-16:1, 2-18:1) → triglyceride (1-18:0, 2-16:1, 3-18:1) + 1-acylglycerophosphoethanolamine (16:1) | endoplasmic reticulum membrane | 2.3.1.158 | LRO1 | -
PE (1-18:0, 2-18:1) diacylglycerol (1-18:0, 2-16:1) acyltransferase, ER membrane (reversible) | triglyceride (1-18:0, 2-16:1, 3-18:1) + 1-acylglycerophosphoethanolamine (18:0) → diglyceride (1-18:0, 2-16:1) + phosphatidylethanolamine (1-18:0, 2-18:1) | endoplasmic reticulum membrane | 2.3.1.158 | LRO1 | -
PE (1-18:0, 2-18:1) diacylglycerol (1-18:0, 2-16:1) acyltransferase, ER membrane | diglyceride (1-18:0, 2-16:1) + phosphatidylethanolamine (1-18:0, 2-18:1) → triglyceride (1-18:0, 2-16:1, 3-18:1) + 1-acylglycerophosphoethanolamine (18:0) | endoplasmic reticulum membrane | 2.3.1.158 | LRO1 | -
PE (1-18:1, 2-18:1) diacylglycerol (1-18:0, 2-16:1) acyltransferase, ER membrane (reversible) | triglyceride (1-18:0, 2-16:1, 3-18:1) + 1-acylglycerophosphoethanolamine (18:1) → diglyceride (1-18:0, 2-16:1) + phosphatidylethanolamine (1-18:1, 2-18:1) | endoplasmic reticulum membrane | 2.3.1.158 | LRO1 | -
PE (1-18:1, 2-18:1) diacylglycerol (1-18:0, 2-16:1) acyltransferase, ER membrane | diglyceride (1-18:0, 2-16:1) + phosphatidylethanolamine (1-18:1, 2-18:1) → triglyceride (1-18:0, 2-16:1, 3-18:1) + 1-acylglycerophosphoethanolamine (18:1) | endoplasmic reticulum membrane | 2.3.1.158 | LRO1 | -
PC (1-16:0, 2-18:1) diacylglycerol (1-18:0, 2-16:1) acyltransferase, ER membrane (reversible) | triglyceride (1-18:0, 2-16:1, 3-18:1) + 1-acylglycerophosphocholine (16:0) → diglyceride (1-18:0, 2-16:1) + phosphatidylcholine (1-16:0, 2-18:1) | endoplasmic reticulum membrane | 2.3.1.158 | LRO1 | -
PC (1-16:0, 2-16:1) diacylglycerol (1-18:0, 2-16:1) acyltransferase, ER membrane | diglyceride (1-18:0, 2-16:1) + phosphatidylcholine (1-16:0, 2-16:1) → triglyceride (1-18:0, 2-16:1, 3-16:1) + 1-acylglycerophosphocholine (16:0) | endoplasmic reticulum membrane | 2.3.1.158 | LRO1 | -
PC (1-18:0, 2-16:1) diacylglycerol (1-18:0, 2-16:1) acyltransferase, ER membrane (reversible) | triglyceride (1-18:0, 2-16:1, 3-16:1) + 1-acylglycerophosphocholine (18:0) → diglyceride (1-18:0, 2-16:1) + phosphatidylcholine (1-18:0, 2-16:1) | endoplasmic reticulum membrane | 2.3.1.158 | LRO1 | -
PC (1-16:1, 2-16:1) diacylglycerol (1-18:0, 2-16:1) acyltransferase, ER membrane | diglyceride (1-18:0, 2-16:1) + phosphatidylcholine (1-16:1, 2-16:1) → triglyceride (1-18:0, 2-16:1, 3-16:1) + 1-acylglycerophosphocholine (16:1) | endoplasmic reticulum membrane | 2.3.1.158 | LRO1 | -
PC (1-18:1, 2-16:1) diacylglycerol (1-18:0, 2-16:1) acyltransferase, ER membrane (reversible) | triglyceride (1-18:0, 2-16:1, 3-16:1) + 1-acylglycerophosphocholine (18:1) → diglyceride (1-18:0, 2-16:1) + phosphatidylcholine (1-18:1, 2-16:1) | endoplasmic reticulum membrane | 2.3.1.158 | LRO1 | -
PC (1-18:0, 2-16:1) diacylglycerol (1-18:0, 2-16:1) acyltransferase, ER membrane | diglyceride (1-18:0, 2-16:1) + phosphatidylcholine (1-18:0, 2-16:1) → triglyceride (1-18:0, 2-16:1, 3-16:1) + 1-acylglycerophosphocholine (18:0) | endoplasmic reticulum membrane | 2.3.1.158 | LRO1 | -
PC (1-18:0, 2-18:1) diacylglycerol (1-18:0, 2-16:1) acyltransferase, ER membrane (reversible) | triglyceride (1-18:0, 2-16:1, 3-18:1) + 1-acylglycerophosphocholine (18:0) → diglyceride (1-18:0, 2-16:1) + phosphatidylcholine (1-18:0, 2-18:1) | endoplasmic reticulum membrane | 2.3.1.158 | LRO1 | -
PC (1-18:1, 2-16:1) diacylglycerol (1-18:0, 2-16:1) acyltransferase, ER membrane | diglyceride (1-18:0, 2-16:1) + phosphatidylcholine (1-18:1, 2-16:1) → triglyceride (1-18:0, 2-16:1, 3-16:1) + 1-acylglycerophosphocholine (18:1) | endoplasmic reticulum membrane | 2.3.1.158 | LRO1 | -
PC (1-18:1, 2-18:1) diacylglycerol (1-18:0, 2-16:1) acyltransferase, ER membrane (reversible) | triglyceride (1-18:0, 2-16:1, 3-18:1) + 1-acylglycerophosphocholine (18:1) → diglyceride (1-18:0, 2-16:1) + phosphatidylcholine (1-18:1, 2-18:1) | endoplasmic reticulum membrane | 2.3.1.158 | LRO1 | -
PC (1-16:0, 2-18:1) diacylglycerol (1-18:0, 2-16:1) acyltransferase, ER membrane | diglyceride (1-18:0, 2-16:1) + phosphatidylcholine (1-16:0, 2-18:1) → triglyceride (1-18:0, 2-16:1, 3-18:1) + 1-acylglycerophosphocholine (16:0) | endoplasmic reticulum membrane | 2.3.1.158 | LRO1 | -
PC (1-16:1, 2-18:1) diacylglycerol (1-18:0, 2-16:1) acyltransferase, ER membrane (reversible) | triglyceride (1-18:0, 2-16:1, 3-18:1) + 1-acylglycerophosphocholine (16:1) → diglyceride (1-18:0, 2-16:1) + phosphatidylcholine (1-16:1, 2-18:1) | endoplasmic reticulum membrane | 2.3.1.158 | LRO1 | -
PC (1-16:1, 2-18:1) diacylglycerol (1-18:0, 2-16:1) acyltransferase, ER membrane | diglyceride (1-18:0, 2-16:1) + phosphatidylcholine (1-16:1, 2-18:1) → triglyceride (1-18:0, 2-16:1, 3-18:1) + 1-acylglycerophosphocholine (16:1) | endoplasmic reticulum membrane | 2.3.1.158 | LRO1 | -
PC (1-16:1, 2-16:1) diacylglycerol (1-18:1, 2-16:1) acyltransferase, ER membrane (reversible) | triglyceride (1-18:1, 2-16:1, 3-16:1) + 1-acylglycerophosphocholine (16:1) → diglyceride (1-18:1, 2-16:1) + phosphatidylcholine (1-16:1, 2-16:1) | endoplasmic reticulum membrane | 2.3.1.158 | LRO1 | -
diacylglycerol acyltransferase (1-18:1, 2-16:1, 3-16:0), ER membrane | palmitoyl-CoA + diglyceride (1-18:1, 2-16:1) → coenzyme A + triglyceride (1-18:1, 2-16:1, 3-16:0) | endoplasmic reticulum membrane | 2.3.1.20, 2.3.1.22, 2.3.1.26 | ARE1 or ARE2 or DGA1 | -
diacylglycerol acyltransferase (1-18:1, 2-16:1, 3-16:1), ER membrane | palmitoleoyl-CoA(4-) + diglyceride (1-18:1, 2-16:1) → coenzyme A + triglyceride (1-18:1, 2-16:1, 3-16:1) | endoplasmic reticulum membrane | 2.3.1.20, 2.3.1.22, 2.3.1.26 | ARE1 or ARE2 or DGA1 | -
PE (1-16:0, 2-16:1) diacylglycerol (1-18:1, 2-16:1) acyltransferase, ER membrane (reversible) | triglyceride (1-18:1, 2-16:1, 3-16:1) + 1-acylglycerophosphoethanolamine (16:0) → diglyceride (1-18:1, 2-16:1) + phosphatidylethanolamine (1-16:0, 2-16:1) | endoplasmic reticulum membrane | 2.3.1.158 | LRO1 | -
diacylglycerol acyltransferase (1-18:1, 2-16:1, 3-18:0), ER membrane | stearoyl-CoA + diglyceride (1-18:1, 2-16:1) → coenzyme A + triglyceride (1-18:1, 2-16:1, 3-18:0) | endoplasmic reticulum membrane | 2.3.1.20, 2.3.1.22, 2.3.1.26 | ARE1 or ARE2 or DGA1 | -
diacylglycerol acyltransferase (1-18:1, 2-16:1, 3-18:1), ER membrane | oleoyl-CoA + diglyceride (1-18:1, 2-16:1) → coenzyme A + triglyceride (1-18:1, 2-16:1, 3-18:1) | endoplasmic reticulum membrane | 2.3.1.20, 2.3.1.22, 2.3.1.26 | ARE1 or ARE2 or DGA1 | -
PE (1-16:0, 2-18:1) diacylglycerol (1-18:1, 2-16:1) acyltransferase, ER membrane (reversible) | triglyceride (1-18:1, 2-16:1, 3-18:1) + 1-acylglycerophosphoethanolamine (16:0) → diglyceride (1-18:1, 2-16:1) + phosphatidylethanolamine (1-16:0, 2-18:1) | endoplasmic reticulum membrane | 2.3.1.158 | LRO1 | -
PE (1-16:0, 2-16:1) diacylglycerol (1-18:1, 2-16:1) acyltransferase, ER membrane | diglyceride (1-18:1, 2-16:1) + phosphatidylethanolamine (1-16:0, 2-16:1) → triglyceride (1-18:1, 2-16:1, 3-16:1) + 1-acylglycerophosphoethanolamine (16:0) | endoplasmic reticulum membrane | 2.3.1.158 | LRO1 | -
PE (1-16:1, 2-16:1) diacylglycerol (1-18:1, 2-16:1) acyltransferase, ER membrane (reversible) | triglyceride (1-18:1, 2-16:1, 3-16:1) + 1-acylglycerophosphoethanolamine (16:1) → diglyceride (1-18:1, 2-16:1) + phosphatidylethanolamine (1-16:1, 2-16:1) | endoplasmic reticulum membrane | 2.3.1.158 | LRO1 | -
PE (1-16:1, 2-16:1) diacylglycerol (1-18:1, 2-16:1) acyltransferase, ER membrane | diglyceride (1-18:1, 2-16:1) + phosphatidylethanolamine (1-16:1, 2-16:1) → triglyceride (1-18:1, 2-16:1, 3-16:1) + 1-acylglycerophosphoethanolamine (16:1) | endoplasmic reticulum membrane | 2.3.1.158 | LRO1 | -
PE (1-18:0, 2-16:1) diacylglycerol (1-18:1, 2-16:1) acyltransferase, ER membrane (reversible) | triglyceride (1-18:1, 2-16:1, 3-16:1) + 1-acylglycerophosphoethanolamine (18:0) → diglyceride (1-18:1, 2-16:1) + phosphatidylethanolamine (1-18:0, 2-16:1) | endoplasmic reticulum membrane | 2.3.1.158 | LRO1 | -
PE (1-18:0, 2-16:1) diacylglycerol (1-18:1, 2-16:1) acyltransferase, ER membrane | diglyceride (1-18:1, 2-16:1) + phosphatidylethanolamine (1-18:0, 2-16:1) → triglyceride (1-18:1, 2-16:1, 3-16:1) + 1-acylglycerophosphoethanolamine (18:0) | endoplasmic reticulum membrane | 2.3.1.158 | LRO1 | -
PE (1-18:1, 2-16:1) diacylglycerol (1-18:1, 2-16:1) acyltransferase, ER membrane (reversible) | triglyceride (1-18:1, 2-16:1, 3-16:1) + 1-acylglycerophosphoethanolamine (18:1) → diglyceride (1-18:1, 2-16:1) + phosphatidylethanolamine (1-18:1, 2-16:1) | endoplasmic reticulum membrane | 2.3.1.158 | LRO1 | -
PE (1-18:1, 2-16:1) diacylglycerol (1-18:1, 2-16:1) acyltransferase, ER membrane | diglyceride (1-18:1, 2-16:1) + phosphatidylethanolamine (1-18:1, 2-16:1) → triglyceride (1-18:1, 2-16:1, 3-16:1) + 1-acylglycerophosphoethanolamine (18:1) | endoplasmic reticulum membrane | 2.3.1.158 | LRO1 | -
PC (1-16:0, 2-16:1) diacylglycerol (1-18:1, 2-16:1) acyltransferase, ER membrane (reversible) | triglyceride (1-18:1, 2-16:1, 3-16:1) + 1-acylglycerophosphocholine (16:0) → diglyceride (1-18:1, 2-16:1) + phosphatidylcholine (1-16:0, 2-16:1) | endoplasmic reticulum membrane | 2.3.1.158 | LRO1 | -

Subsystem: Glycerolipid metabolism